Phenylacetate degradation in Extibacter muris

Class: Aromatic compound metabolism. Proteins placed by automatic annotation (unreviewed entries).

Member: phenylacetate--CoA ligase (EC 6.2.1.30). Genes: E1963_11115 (A0A4R4FD81), E1963_11095 (A0A4V2WSG8)
  2-phenylacetate + ATP + CoA = phenylacetyl-CoA + AMP + diphosphate [RHEA:20956]
